MapMan bin: Cell cycle organisation > DNA replication > elongation > DNA polymerase alpha complex > primase component POLA3
Species: Vaccinium macrocarpon
Database: MapMan bin assignment (PLAZA 5.0)
Identifier: 13.2.3.1.3
Parent bin: Cell cycle organisation > DNA replication > elongation > DNA polymerase alpha complex

Genes assigned to this bin (1):
- vmacro17973
